Protoheme biosynthesis in Cadophora malorum

Class: Porphyrin-containing compound metabolism. Proteins placed by automatic annotation (unreviewed entries).

Sub-pathway: protoheme from protoporphyrin-IX
Step 1 of 1: protoporphyrin ferrochelatase (EC 4.98.1.1). Genes: IFR04_008468 (A0A8H7TGD1)
  heme b + 2 H(+) = protoporphyrin IX + Fe(2+) [RHEA:22584]
